Pathway: Carotenoid biosynthesis - Solanum tuberosum (potato)
KEGG pathway sot00906
Organism: Solanum tuberosum (potato) (Eukaryotes > Plants > Eudicots > Nightshade family)
Projected from a reference pathway through KEGG orthologs, so not all of it need apply to this organism.
Class: Metabolism > Metabolism of terpenoids and polyketides

[Lycopene biosynthesis, geranylgeranyl-PP => lycopene (module M00097, complete in this genome)]
Step 1: Geranylgeranyl diphosphate => Prephytoene diphosphate. 2 Geranylgeranyl diphosphate <=> Diphosphate + Prephytoene diphosphate (R02065, EC 2.5.1.32). Catalysed by 15-cis-phytoene synthase: 102589336, 102603193, 102593756, 102587652.
Step 2: Prephytoene diphosphate => 15-cis-Phytoene. Prephytoene diphosphate <=> Diphosphate + 15-cis-Phytoene (R04218, EC 2.5.1.32). Catalysed by 15-cis-phytoene synthase: 102589336, 102603193, 102593756, 102587652.
Step 3: 15-cis-Phytoene => 15,9'-dicis-Phytofluene. 15-cis-Phytoene + Plastoquinone <=> 15,9'-dicis-Phytofluene + Plastoquinol (R09653, EC 1.3.5.5). Catalysed by 15-cis-phytoene desaturase: PDS (102577582).
Step 4: 15,9'-dicis-Phytofluene => 9,15,9'-tricis-zeta-Carotene. 15,9'-dicis-Phytofluene + Plastoquinone <=> 9,15,9'-tricis-zeta-Carotene + Plastoquinol (R09654, EC 1.3.5.5). Catalysed by 15-cis-phytoene desaturase: PDS.
Step 5: 9,15,9'-tricis-zeta-Carotene <=> 9,9'-dicis-zeta-Carotene (R09655, EC 5.2.1.12). Catalysed by zeta-carotene isomerase: 102600257.
Step 6: 9,9'-dicis-zeta-Carotene => 7,9,9'-tricis-Neurosporene. 9,9'-dicis-zeta-Carotene + Quinone <=> 7,9,9'-tricis-Neurosporene + Hydroquinone (R09656, EC 1.3.5.6). Catalysed by zeta-carotene desaturase: 102598493.
Step 7: 7,9,9'-tricis-Neurosporene => 7,9,7',9'-tetracis-Lycopene. 7,9,9'-tricis-Neurosporene + Quinone <=> 7,9,7',9'-tetracis-Lycopene + Hydroquinone (R09658, EC 1.3.5.6). Catalysed by zeta-carotene desaturase: 102598493.
Step 8: 7,9,7',9'-tetracis-Lycopene <=> Lycopene (R07512, EC 5.2.1.13). Catalysed by prolycopene isomerase: 102591604.
Step 9: From the product of step 2: 15-cis-Phytoene => all-trans-Phytofluene. Reaction R09692. No gene is listed for this step.
Step 10: all-trans-Phytofluene => all-trans-zeta-Carotene. all-trans-Phytofluene + Acceptor <=> all-trans-zeta-Carotene + Reduced acceptor (R04787, EC 1.3.5.5). Catalysed by 15-cis-phytoene desaturase: PDS.
Step 11: all-trans-zeta-Carotene => all-trans-Neurosporene. all-trans-zeta-Carotene + Reduced acceptor + Oxygen <=> all-trans-Neurosporene + 2 H2O + Acceptor (R04798, EC 1.3.5.6). Catalysed by zeta-carotene desaturase: 102598493.
Step 12: all-trans-Neurosporene => Lycopene. all-trans-Neurosporene + Reduced acceptor + Oxygen <=> Lycopene + Acceptor + 2 H2O (R04800, EC 1.3.5.6). Catalysed by zeta-carotene desaturase: 102598493.

[Abscisic acid biosynthesis, plants, 9'-cis-neoxanthin/9-cis-violaxanthin => abscisic acid (module M00372, complete in this genome)]
Step 1: 9'-cis-Neoxanthin => Xanthoxin. 9'-cis-Neoxanthin + Oxygen <=> Xanthoxin + C25-Allenic-apo-aldehyde (R06952, EC 1.13.11.51). Catalysed by 9-cis-epoxycarotenoid dioxygenase: 102577733, 102589614, 102579540, nced1 (102577783), 102581808.
Step 2: New starting compound: 9-cis-Violaxanthin => Xanthoxin. 9-cis-Violaxanthin + Oxygen <=> Xanthoxin + C25-Epoxy-apo-aldehyde (R06953, EC 1.13.11.51). Catalysed by 9-cis-epoxycarotenoid dioxygenase: 102577733, 102589614, 102579540, nced1, 102581808.
Step 3: Xanthoxin => Abscisic aldehyde. Xanthoxin + NAD+ <=> Abscisic aldehyde + NADH + H+ (R06954, EC 1.1.1.288). Catalysed by xanthoxin dehydrogenase: 102584670, 102577811.
Step 4: Abscisic aldehyde => Abscisate. Abscisic aldehyde + H2O + Oxygen <=> Abscisate + Hydrogen peroxide (R06957, EC 1.2.3.14). Catalysed by abscisic-aldehyde oxidase: 102588119, 102598224, 102599541, 102598892.

[Lutein biosynthesis, plants, lycopene => lutein (module M01040, complete in this genome)]
Step 1: Lycopene <=> delta-Carotene (R06963, EC 5.5.1.18). Catalysed by lycopene epsilon-cyclase: LCYe (102577922).
Step 2: delta-Carotene <=> alpha-Carotene (R06962, EC 5.5.1.19). Catalysed by lycopene beta-cyclase: 102595971, 102597428.
Step 3: alpha-Carotene => Zeinoxanthin. alpha-Carotene + 2 Reduced ferredoxin + H+ + Oxygen <=> Zeinoxanthin + 2 Oxidized ferredoxin + H2O (R07530, EC 1.14.15.24, 1.14.-.-). Catalysed by beta-carotene 3-hydroxylase: 102580250, 102582135, CHY2 (102591473); beta-ring hydroxylase: 102591173.
Step 4: Zeinoxanthin => Lutein. Zeinoxanthin + [Reduced NADPH---hemoprotein reductase] + Oxygen <=> Lutein + [Oxidized NADPH---hemoprotein reductase] + H2O (R07531, EC 1.14.14.158). Catalysed by carotenoid epsilon hydroxylase: 102591274.

[Xanthophyll cycle (module M01046, complete in this genome)]
Step 1: Violaxanthin => Antheraxanthin. Violaxanthin + Ascorbate <=> Antheraxanthin + Dehydroascorbate + H2O (R07178, EC 1.23.5.1). Catalysed by violaxanthin de-epoxidase: 102588520.
Step 2: Antheraxanthin => Zeaxanthin. Antheraxanthin + Ascorbate <=> Zeaxanthin + Dehydroascorbate + H2O (R07179, EC 1.23.5.1). Catalysed by violaxanthin de-epoxidase: 102588520.
Step 3: Zeaxanthin => Antheraxanthin. Zeaxanthin + 2 Reduced ferredoxin + 2 H+ + Oxygen <=> Antheraxanthin + 2 Oxidized ferredoxin + H2O (R06946, EC 1.14.15.21). Catalysed by zeaxanthin epoxidase: ZEP (102592281).
Step 4: Antheraxanthin => Violaxanthin. Antheraxanthin + 2 Reduced ferredoxin + 2 H+ + Oxygen <=> Violaxanthin + 2 Oxidized ferredoxin + H2O (R06947, EC 1.14.15.21). Catalysed by zeaxanthin epoxidase: ZEP.

[Zeaxanthin biosynthesis, lycopene => beta-carotene => zeaxanthin (module M01045, complete in this genome)]
Step 1: Lycopene <=> gamma-Carotene (R05341, EC 5.5.1.19). Catalysed by lycopene beta-cyclase: 102595971, 102597428.
Step 2: gamma-Carotene <=> beta-Carotene (R03824, EC 5.5.1.19). Catalysed by lycopene beta-cyclase: 102595971, 102597428.
Step 3: beta-Carotene => beta-Cryptoxanthin. beta-Carotene + 2 Reduced ferredoxin + H+ + Oxygen <=> beta-Cryptoxanthin + 2 Oxidized ferredoxin + H2O (R07558, EC 1.14.15.24, 1.14.-.-). Catalysed by beta-carotene 3-hydroxylase: 102580250, 102582135, CHY2; beta-ring hydroxylase: 102591173.
Step 4: beta-Cryptoxanthin => Zeaxanthin. beta-Cryptoxanthin + 2 Reduced ferredoxin + H+ + Oxygen <=> Zeaxanthin + 2 Oxidized ferredoxin + H2O (R07559, EC 1.14.15.24, 1.14.-.-). Catalysed by beta-carotene 3-hydroxylase: 102580250, 102582135, CHY2; beta-ring hydroxylase: 102591173.

[Further reactions]
  Canthaxanthin => Phoenicoxanthin. Canthaxanthin + 2 Reduced ferredoxin + H+ + Oxygen <=> Phoenicoxanthin + 2 Oxidized ferredoxin + H2O (R07568, EC 1.14.15.24). Catalysed by beta-carotene 3-hydroxylase: 102580250, 102582135, CHY2.
  Phoenicoxanthin => Astaxanthin. Phoenicoxanthin + 2 Reduced ferredoxin + H+ + Oxygen <=> Astaxanthin + 2 Oxidized ferredoxin + H2O (R07572, EC 1.14.15.24). Catalysed by beta-carotene 3-hydroxylase: 102580250, 102582135, CHY2.
  Prephytoene diphosphate => 15-cis-Phytoene. Prephytoene diphosphate <=> all-trans-Phytoene + Diphosphate (R07270, EC 2.5.1.32). Catalysed by 15-cis-phytoene synthase: 102589336, 102603193, 102593756, 102587652.
  15-cis-Phytoene => all-trans-Phytofluene. all-trans-Phytoene + Acceptor <=> all-trans-Phytofluene + Reduced acceptor (R04786, EC 1.3.5.5). Catalysed by 15-cis-phytoene desaturase: PDS.
  all-trans-Neurosporene <=> beta-Zeacarotene (R04801, EC 5.5.1.19). Catalysed by lycopene beta-cyclase: 102595971, 102597428.
  beta-Zeacarotene <=> 7,8-Dihydro-beta-carotene (R07856, EC 5.5.1.19). Catalysed by lycopene beta-cyclase: 102595971, 102597428.
  Abscisate => 8'-Hydroxyabscisate. Abscisate + [Reduced NADPH---hemoprotein reductase] + Oxygen <=> 8'-Hydroxyabscisate + [Oxidized NADPH---hemoprotein reductase] + H2O (R07202, EC 1.14.14.137). Catalysed by (+)-abscisic acid 8'-hydroxylase: 102577541, 102597402, 102577723, 102605008.
  9-cis-Violaxanthin <=> 9'-cis-Neoxanthin (R06951, EC 5.3.99.9). Catalysed by neoxanthin synthase: nxs (102601215).
  delta-Carotene <=> epsilon-Carotene (R07840, EC 5.5.1.18). Catalysed by lycopene epsilon-cyclase: LCYe.
  alpha-Carotene => alpha-Cryptoxanthin. alpha-Carotene + [Reduced NADPH---hemoprotein reductase] + Oxygen <=> alpha-Cryptoxanthin + [Oxidized NADPH---hemoprotein reductase] + H2O (R07850, EC 1.14.14.158). Catalysed by carotenoid epsilon hydroxylase: 102591274.
  alpha-Cryptoxanthin => Lutein. alpha-Cryptoxanthin + 2 Reduced ferredoxin + H+ + Oxygen <=> Lutein + 2 Oxidized ferredoxin + H2O (R07851, EC 1.14.15.24). Catalysed by beta-carotene 3-hydroxylase: 102580250, 102582135, CHY2.
  beta-Carotene <=> 9-cis-beta-Carotene (R10282, EC 5.2.1.14). Catalysed by beta-carotene isomerase: 102588363.
  9-cis-beta-Carotene => 9-cis-10'-Apo-beta-carotenal. 9-cis-beta-Carotene + Oxygen <=> 9-cis-10'-Apo-beta-carotenal + beta-Ionone (R10557, EC 1.13.11.68). Catalysed by 9-cis-beta-carotene 9',10'-cleaving dioxygenase: 102587589.
  9-cis-10'-Apo-beta-carotenal => Carlactone. 9-cis-10'-Apo-beta-carotenal + 2 Oxygen <=> Carlactone + (2E,4E,6E)-7-Hydroxy-4-methylhepta-2,4,6-trienal (R10558, EC 1.13.11.69). Catalysed by carlactone synthase / all-trans-10'-apo-beta-carotenal 13,14-cleaving dioxygenase: 102595155.
  Echinenone => 3'-Hydroxyechinenone. Echinenone + 2 Reduced ferredoxin + H+ + Oxygen <=> 3'-Hydroxyechinenone + 2 Oxidized ferredoxin + H2O (R07561, EC 1.14.15.24). Catalysed by beta-carotene 3-hydroxylase: 102580250, 102582135, CHY2.
  3'-Hydroxyechinenone => Adonixanthin. 3'-Hydroxyechinenone + 2 Reduced ferredoxin + H+ + Oxygen <=> Adonixanthin + 2 Oxidized ferredoxin + H2O (R07569, EC 1.14.15.24). Catalysed by beta-carotene 3-hydroxylase: 102580250, 102582135, CHY2.
  Echinenone => 3-Hydroxyechinenone. Echinenone + 2 Reduced ferredoxin + H+ + Oxygen <=> 3-Hydroxyechinenone + 2 Oxidized ferredoxin + H2O (R07562, EC 1.14.15.24). Catalysed by beta-carotene 3-hydroxylase: 102580250, 102582135, CHY2.
  3-Hydroxyechinenone => Adonixanthin. 3-Hydroxyechinenone + 2 Reduced ferredoxin + H+ + Oxygen <=> Adonixanthin + 2 Oxidized ferredoxin + H2O (R07570, EC 1.14.15.24). Catalysed by beta-carotene 3-hydroxylase: 102580250, 102582135, CHY2.
  Violaxanthin <=> Neoxanthin (R06948, EC 5.3.99.9). Catalysed by neoxanthin synthase: nxs.

[Modules complete in this genome]
  Abscisic acid biosynthesis, plants, 9'-cis-neoxanthin/9-cis-violaxanthin => abscisic acid (M00372)
  Lycopene biosynthesis, geranylgeranyl-PP => lycopene (M00097)
  Lutein biosynthesis, plants, lycopene => lutein (M01040)
  Xanthophyll cycle (M01046)
  Zeaxanthin biosynthesis, lycopene => beta-carotene => zeaxanthin (M01045)
